Organism: Dictyostelium discoideum

Inferred computationally, by protein orthology, from the curated human pathway; names of forms and residue numbers follow that pathway's proteins.

Steps, following the curated links (steps without a link are placed after those that make their inputs):

(1) LKB1 forms a trimeric complex with STRAD and MO25
Inputs: STK11 (samkD) + MO25 + STRAD
Outputs: LKB1:STRAD:MO25
Location: cytosol
Where:
  MO25 = any of CAB39 (DDB_G0284307), CAB39L (DDB_G0284307)
  STRAD = any of STRADA (fray2), Homologues of STRADB
  Homologues of STRADB = any of STRADB (fray1), STRADB (fray2)
  LKB1:STRAD:MO25 = complex of STK11 (samkD), MO25, STRAD
Evidence (PubMed): 14517248, 12805220
Next: step 2

(2) Activation of cytosolic AMPK by phosphorylation
Inputs: AMPK heterotrimer + ATP
Outputs: p-AMPK heterotrimer + ADP
Location: cytosol
Enzyme or catalyst: LKB1:STRAD:MO25, protein serine/threonine kinase activity (active unit: STK11 (samkD)) (EC 2.7.11.-)
Activators (+): AMP
Where:
  AMPK heterotrimer = complex of prkab(2-270), prkag(1-331), AMPK alpha
  AMPK alpha = any of Homologues of PRKAA1, PRKAA2 (snfA)
  Homologues of PRKAA1 = any of PRKAA1 (mrkB), PRKAA1 (snfA)
  p-AMPK heterotrimer = complex of prkab(2-270), p-AMPK alpha, prkag(1-331)
  p-AMPK alpha = any of p-T172-PRKAA2 (snfA), Homologues of p-T183-PRKAA1
  p-T172-PRKAA2 (snfA): with O-phospho-L-threonine at 172
  Homologues of p-T183-PRKAA1 = any of p-T183-PRKAA1 (mrkB), p-T183-PRKAA1 (snfA)
  p-T183-PRKAA1 (mrkB): with O-phospho-L-threonine at 183
  p-T183-PRKAA1 (snfA): with O-phospho-L-threonine at 183
Evidence (PubMed): 15579580, 15889149, 8779952, 14985505, 14511394, 14614828, 11797013, 11018120, 17712357, 17486097, 16054041
Next: step 3
Leads on, in another pathway, to: pAMPK inactivates ACACB, inhibiting malonyl-CoA synthesis

(3) Phosphorylated AMPK binds AMP
Inputs: p-AMPK heterotrimer + AMP
Outputs: p-AMPK heterotrimer:AMP
Location: cytosol
Enzyme or catalyst: p-AMPK heterotrimer, AMP binding (active unit: prkag(1-331))
Where:
  p-AMPK heterotrimer:AMP = complex of p-AMPK heterotrimer, AMP
Evidence (PubMed): 8549768, 16943194
Next: step 4
Leads on, in another pathway, to: p-AMPK:AMP phosphorylates Raptor in the MTORC1 complex; pAMPK inactivates ACACB, inhibiting malonyl-CoA synthesis

(4) AMPK phosphorylates Raptor in the mTORC1 complex
Inputs: Active mTORC1 complex [lysosomal membrane] + 2 ATP [cytosol]
Outputs: mTORC1 with p-S722,S792-RPTOR:Ragulator:Rag:GNP:RHEB:GTP [lysosomal membrane] + 2 ADP [cytosol]
Enzyme or catalyst: p-AMPK heterotrimer:AMP [cytosol], AMP-activated protein kinase activity (EC 2.7.11.1)
Where:
  Active mTORC1 complex = complex of RHEB:GTP, mTORC1:Ragulator:RagA,B:GTP:RagC,D:GDP:SLC38A9
  RHEB:GTP = complex of RHEB, GTP
  mTORC1:Ragulator:RagA,B:GTP:RagC,D:GDP:SLC38A9 = complex of mTORC1, Ragulator:RagA,B:GTP:RagC,D:GDP:SLC38A9
  mTORC1 = complex of raptor, tor, lst8
  Ragulator:RagA,B:GTP:RagC,D:GDP:SLC38A9 = complex of Ghost homologue of SLC38A9, Ragulator:RagA,B:GTP:RagC,D:GDP
  Ragulator:RagA,B:GTP:RagC,D:GDP = complex of RagA,B:GTP:RagC,D:GDP, Ragulator
  RagA,B:GTP:RagC,D:GDP = complex of RRAGA, RRAGB:GTP, RRAGC,RRAGD:GDP
  RRAGA, RRAGB:GTP = any of RRAGA:GTP, RRAGB:GTP
  RRAGA:GTP = complex of GTP, RRAGA
  RRAGB:GTP = complex of RRAGB (ragA), GTP
  RRAGC,RRAGD:GDP = any of RRAGC:GDP, RRAGD:GDP
  RRAGC:GDP = complex of ragC(2-399), GDP
  RRAGD:GDP = complex of ragC(1-400), GDP
  Ragulator = complex of LAMTOR4 (DDB_G0291948), LAMTOR5 (DDB_G0283567), LAMTOR3 (DDB_G0274833), mapbpip, LAMTOR1 (DDB_G0292160)
  mTORC1 with p-S722,S792-RPTOR:Ragulator:Rag:GNP:RHEB:GTP = complex of RHEB:GTP, mTORC1 with p-RPTOR:Ragulator:Rag:GNP
  mTORC1 with p-RPTOR:Ragulator:Rag:GNP = complex of mTORC1 with p-S722,S792-RPTOR, Ragulator:RagA,B:GTP:RagC,D:GDP:SLC38A9
  mTORC1 with p-S722,S792-RPTOR = complex of phospho-raptor, tor, lst8
  phospho-raptor: with O-phospho-L-serine at 722, O-phospho-L-serine at 792
Evidence (PubMed): 18439900

(5) RHEB in mTORC1:RHEB:GTP hydrolyses GTP
Inputs: Active mTORC1 complex [lysosomal membrane]
Outputs: mTORC1:Ragulator:Rag:GNP:RHEB:GDP [lysosomal membrane] + Pi [cytosol]
Enzyme or catalyst: Active mTORC1 complex [lysosomal membrane], GTPase activity (active unit: RHEB) (EC 3.6.5.-)
Where:
  mTORC1:Ragulator:Rag:GNP:RHEB:GDP = complex of RHEB:GDP, mTORC1:Ragulator:RagA,B:GTP:RagC,D:GDP:SLC38A9
  RHEB:GDP = complex of RHEB, GDP
Evidence (PubMed): 12906785, 12820960, 12869586
Follows, from another pathway: GTP loading by Rheb
Leads on, in another pathway, to: GTP loading by Rheb

Participating genes (19): DDB_G0274833, DDB_G0283567, DDB_G0284307, DDB_G0291948, DDB_G0292160, fray1, fray2, lst8, mapbpip, mrkB, prkab, prkag, ragA, ragC, raptor, rheb, samkD, snfA, tor

Name of the pathway: Energy dependent regulation of mTOR by LKB1-AMPK
Reactome R-DDI-380972; GO: regulation of cell cycle (GO:0051726)

Part of: MTOR signalling

Evidence (PubMed): 17613433, 17712357, 17010524